NAD(+) biosynthesis in Pedobacter endophyticus

Class: Cofactor biosynthesis. Proteins placed by automatic annotation (unreviewed entries).

Sub-pathway: iminoaspartate from L-aspartate (oxidase route)
Step 1 of 1: L-aspartate oxidase (EC 1.4.3.16). Genes: nadB (IZT61_13205, A0A7U3Q3T3)
  L-aspartate + O2 = iminosuccinate + H2O2 [RHEA:25876]

Sub-pathway: quinolinate from L-kynurenine
Step 2 of 3: kynureninase (EC 3.7.1.3). Genes: kynU (IZT61_01320, A0A7S9L016)
  3-hydroxy-L-kynurenine + H2O = 3-hydroxyanthranilate + L-alanine + H(+) [RHEA:25143]
  L-kynurenine + H2O = anthranilate + L-alanine + H(+) [RHEA:16813]

Sub-pathway: quinolinate from iminoaspartate
Step 1 of 1: quinolinate synthase (EC 2.5.1.72). Genes: nadA (IZT61_13210, A0A7U3Q3Z7)
  iminosuccinate + dihydroxyacetone phosphate = quinolinate + phosphate + 2 H2O + H(+) [RHEA:25888]

Sub-pathway: nicotinate D-ribonucleotide from quinolinate
Step 1 of 1: nicotinate-nucleotide diphosphorylase (carboxylating) (EC 2.4.2.19). Genes: nadC (IZT61_21685, A0A7S9L3R2)
  nicotinate beta-D-ribonucleotide + CO2 + diphosphate = quinolinate + 5-phospho-alpha-D-ribose 1-diphosphate + 2 H(+) [RHEA:12733]

Sub-pathway: deamido-NAD(+) from nicotinate D-ribonucleotide
Step 1 of 1: nicotinate-nucleotide adenylyltransferase (EC 2.7.7.18). Genes: nadD (IZT61_15355, A0A7U3SPV1)
  nicotinate beta-D-ribonucleotide + ATP + H(+) = deamido-NAD(+) + diphosphate [RHEA:22860]

Sub-pathway: NAD(+) from deamido-NAD(+) (L-Gln route)
Step 1 of 1: NAD(+) synthase (glutamine-hydrolyzing) (EC 6.3.5.1). Genes: nadE (IZT61_10215, A0A7S9L340)
  deamido-NAD(+) + L-glutamine + ATP + H2O = L-glutamate + AMP + diphosphate + NAD(+) + H(+) [RHEA:24384]
